Pentose Phosphate Pathway in Komagataella phaffii GS115
Subsystem of iMT1026V3 (YeastsModels), a genome-scale metabolic model of Komagataella phaffii GS115. It holds 11 reactions and 15 genes.

1. Deoxyribokinase (DRBK), EC 2.7.1.15
   ATP + Deoxyribose => H+ + ADP + 2-Deoxy-D-ribose 5-phosphate  (cytosol)
   Genes: PAS_chr3_0604

2. glucose 6-phosphate dehydrogenase (G6PDH2), EC 1.1.1.49
   NADP + alpha-D-Glucose 6-phosphate => H+ + NADPH + 6-phospho-D-glucono-1,5-lactone  (cytosol)
   Genes: PAS_chr2-1_0308

3. 6-phosphogluconolactonase (PGL), EC 3.1.1.31
   H2O + 6-phospho-D-glucono-1,5-lactone => H+ + 6-Phospho-D-gluconate  (cytosol)
   Genes: PAS_chr1-1_0277 or PAS_chr3_1126

4. phosphogluconate dehydrogenase (GND), EC 1.1.1.44
   NADP + 6-Phospho-D-gluconate => CO2 + NADPH + D-Ribulose 5-phosphate  (cytosol)
   Genes: PAS_chr3_0277

5. ribulose 5-phosphate 3-epimerase (RPE), EC 5.1.3.1
   D-Ribulose 5-phosphate <=> D-Xylulose 5-phosphate  (cytosol)
   Genes: RPPA11109 or RPPA11110

6. transketolase (TKT1), EC 2.2.1.1
   alpha-D-Ribose 5-phosphate + D-Xylulose 5-phosphate <=> Glyceraldehyde 3-phosphate + Sedoheptulose 7-phosphate  (cytosol)
   Genes: PAS_chr1-4_0150 or PAS_chr3_0834 or PAS_chr3_0832

7. transaldolase (TALA), EC 2.2.1.2
   Glyceraldehyde 3-phosphate + Sedoheptulose 7-phosphate <=> D-Fructose 6-phosphate + D-Erythrose 4-phosphate  (cytosol)
   Genes: PAS_chr2-2_0337 or PAS_chr2-2_0338

8. transketolase (TKT2), EC 2.2.1.1
   D-Xylulose 5-phosphate + D-Erythrose 4-phosphate <=> D-Fructose 6-phosphate + Glyceraldehyde 3-phosphate  (cytosol)
   Genes: PAS_chr1-4_0150 or PAS_chr3_0834 or PAS_chr3_0832

9. ribose-5-phosphate isomerase (RPI), EC 5.3.1.6
   alpha-D-Ribose 5-phosphate <=> D-Ribulose 5-phosphate  (cytosol)
   Genes: PAS_chr4_0212 or PAS_chr4_0213

10. phosphopentomutase (PPM), EC 5.4.2.2
   alpha-D-Ribose 1-phosphate <=> alpha-D-Ribose 5-phosphate  (cytosol)
   Genes: PAS_chr1-4_0264

11. ribokinase (RBK), EC 2.7.1.15
   ATP + D-Ribose => H+ + ADP + alpha-D-Ribose 5-phosphate  (cytosol)
   Genes: PAS_chr3_0604